Complex: Predicted complex NLGN4Y-POLA1-POLA2-PRIM1 and others
Organism: Homo sapiens
Complex Portal accession: CPX-15744

Components:
1. POLA1 (DNA polymerase alpha catalytic subunit, UniProt P09884)
2. PRIM1 (DNA primase small subunit, UniProt P49642)
3. POLA2 (DNA polymerase alpha subunit B, UniProt Q14181)
4. PRMT2IP (PRMT2-interacting protein, UniProt Q6ZRI6)
5. NLGN4Y (Neuroligin-4, Y-linked, UniProt Q8NFZ3)

hu.MAP: huMAP3_04886.1
Evidence: machine learning method evidence used in automatic assertion (ECO:0008004)